A KEGG organism pathway
Organism: Gigantopelta aegis (peltospirid snail) (Eukaryotes > Animals > other Protostomes > Mollusks)
Genes are placed on KEGG's reference pathway by orthology. The organism may not use every step.

## Reaction sequence 1 (genes listed for only part of it)
Step 1: L-Methionine => S-Adenosyl-L-methionine. Orthophosphate + Diphosphate + S-Adenosyl-L-methionine <=> ATP + L-Methionine + H2O (R00177, EC 2.5.1.6). Catalysed by S-adenosylmethionine synthetase: 121375815, 121378821, 121379089.
Step 2: S-Adenosyl-L-methionine => S-Adenosylmethioninamine. S-Adenosyl-L-methionine + H+ <=> S-Adenosylmethioninamine + CO2 (R00178, EC 4.1.1.50). Catalysed by S-adenosylmethionine decarboxylase: 121372698.
Step 3: S-Adenosylmethioninamine => 5'-Methylthioadenosine. S-Adenosylmethioninamine + Putrescine <=> 5'-Methylthioadenosine + Spermidine (R01920, EC 2.5.1.16). Catalysed by spermidine synthase: 121368405, 121368589, 121389994.
Step 4: 5'-Methylthioadenosine => 5-Methylthio-D-ribose. Reaction R01401. No gene is listed for this step.
Step 5: 5-Methylthio-D-ribose => S-Methyl-5-thio-D-ribose 1-phosphate. ATP + 5-Methylthio-D-ribose <=> ADP + S-Methyl-5-thio-D-ribose 1-phosphate (R04143, EC 2.7.1.100). Catalysed by 5-methylthioribose kinase: 121379271.
- Alternative to steps 4-5: 5'-Methylthioadenosine => S-Methyl-5-thio-D-ribose 1-phosphate. 5'-Methylthioadenosine + Orthophosphate <=> Adenine + S-Methyl-5-thio-D-ribose 1-phosphate (R01402, EC 2.4.2.28). Catalysed by 5'-methylthioadenosine phosphorylase: 121375897; purine-nucleoside/S-methyl-5'-thioadenosine phosphorylase / adenosine deaminase: 121387158, 121387167.
Step 6: S-Methyl-5-thio-D-ribose 1-phosphate <=> S-Methyl-5-thio-D-ribulose 1-phosphate (R04420, EC 5.3.1.23). Catalysed by methylthioribose-1-phosphate isomerase: 121366597, 121374128.
Step 7: S-Methyl-5-thio-D-ribulose 1-phosphate => 2,3-Diketo-5-methylthiopentyl-1-phosphate. S-Methyl-5-thio-D-ribulose 1-phosphate <=> 2,3-Diketo-5-methylthiopentyl-1-phosphate + H2O (R07392, EC 4.2.1.109). Catalysed by methylthioribulose-1-phosphate dehydratase: 121381017.
Step 8: 2,3-Diketo-5-methylthiopentyl-1-phosphate => 2-Hydroxy-3-keto-5-methylthiopentenyl-1-phosphate. Reaction R07393. No gene is listed for this step.
Step 9: 2-Hydroxy-3-keto-5-methylthiopentenyl-1-phosphate => 1,2-Dihydroxy-5-(methylthio)pent-1-en-3-one. Reaction R07394. No gene is listed for this step.
- Alternative to steps 8-9: 2,3-Diketo-5-methylthiopentyl-1-phosphate => 1,2-Dihydroxy-5-(methylthio)pent-1-en-3-one. 2,3-Diketo-5-methylthiopentyl-1-phosphate + H2O <=> 1,2-Dihydroxy-5-(methylthio)pent-1-en-3-one + Orthophosphate (R07395, EC 3.1.3.77). Catalysed by enolase-phosphatase E1: 121371743.
Step 10: 1,2-Dihydroxy-5-(methylthio)pent-1-en-3-one => 4-Methylthio-2-oxobutanoic acid. 1,2-Dihydroxy-5-(methylthio)pent-1-en-3-one + Oxygen <=> 4-Methylthio-2-oxobutanoic acid + Formate (R07364, EC 1.13.11.54). Catalysed by 1,2-dihydroxy-3-keto-5-methylthiopentene dioxygenase: 121377258, 121377738.
Step 11: 4-Methylthio-2-oxobutanoic acid => L-Methionine. 4-Methylthio-2-oxobutanoic acid + L-Glutamate <=> L-Methionine + 2-Oxoglutarate (R07396, EC 2.6.1.5). Catalysed by tyrosine aminotransferase: 121388859.

## Reaction sequence 2
Step 1: L-Methionine => S-Adenosyl-L-methionine. Reaction R00177 (121375815, 121378821, 121379089), as in step 1 of reaction sequence 1.
Step 2: S-Adenosyl-L-methionine => S-Adenosyl-L-homocysteine. S-Adenosyl-L-methionine + DNA cytosine <=> S-Adenosyl-L-homocysteine + 5-Methylcytosine in DNA (R04858, EC 2.1.1.37). Catalysed by DNA (cytosine-5)-methyltransferase 1: 121383258, 121391601.
Step 3: S-Adenosyl-L-homocysteine => L-Homocysteine. S-Adenosyl-L-homocysteine + H2O <=> Adenosine + L-Homocysteine (R00192, EC 3.13.2.1). Catalysed by adenosylhomocysteinase: 121369295, 121388323.
Step 4: L-Serine + L-Homocysteine => L-Cystathionine. L-Serine + L-Homocysteine <=> L-Cystathionine + H2O (R01290, EC 4.2.1.22). Catalysed by cystathionine beta-synthase: 121386616, 121386618.

## Further reactions
- L-Cystathionine => L-Homocysteine. L-Cystathionine + H2O <=> L-Homocysteine + Ammonia + Pyruvate (R01286, EC 4.4.1.13). Catalysed by kynurenine---oxoglutarate transaminase / cysteine-S-conjugate beta-lyase / glutamine---phenylpyruvate transaminase: 121384559.
- L-Homocysteine => L-Methionine. 5-Methyltetrahydrofolate + L-Homocysteine <=> Tetrahydrofolate + L-Methionine (R00946, EC 2.1.1.13). Catalysed by 5-methyltetrahydrofolate--homocysteine methyltransferase: 121371408.
- L-Cystathionine <=> L-Cysteine. L-Cystathionine + H2O <=> L-Cysteine + Ammonia + 2-Oxobutanoate (R01001, EC 4.4.1.1). Catalysed by cystathionine gamma-lyase: 121374218, 121376186, 121392218.
- O-Acetyl-L-serine + Hydrogen sulfide => L-Cysteine. O-Acetyl-L-serine + Hydrogen sulfide <=> L-Cysteine + Acetate (R00897, EC 2.5.1.47). Catalysed by cysteine synthase: 121390203.
- 1,2-Dihydroxy-5-(methylthio)pent-1-en-3-one => 3-(Methylthio)propanoate. 1,2-Dihydroxy-5-(methylthio)pent-1-en-3-one + Oxygen <=> 3-(Methylthio)propanoate + Formate + CO (R07363, EC 1.13.11.53). Catalysed by 1,2-dihydroxy-3-keto-5-methylthiopentene dioxygenase: 121377258, 121377738.
- L-Homocysteine => L-Methionine. S-Methyl-L-methionine + L-Homocysteine <=> 2 L-Methionine (R11063, EC 2.1.1.10). Catalysed by homocysteine S-methyltransferase: 121374963, 121391390.
- 2-Oxobutanoate <=> (S)-2-Aminobutanoate. (S)-2-Aminobutanoate + 2-Oxoglutarate <=> 2-Oxobutanoate + L-Glutamate (R10991, EC 2.6.1.42). Catalysed by branched-chain amino acid aminotransferase: 121381074, 121391280.
- (S)-2-Aminobutanoate => gamma-L-Glutamyl-L-2-aminobutyrate. ATP + L-Glutamate + (S)-2-Aminobutanoate <=> ADP + Orthophosphate + gamma-L-Glutamyl-L-2-aminobutyrate (R10993, EC 6.3.2.2). Catalysed by glutamate---cysteine ligase catalytic subunit: 121376922; glutamate---cysteine ligase regulatory subunit: 121383280.
- gamma-L-Glutamyl-L-2-aminobutyrate => Ophthalmate. ATP + gamma-L-Glutamyl-L-2-aminobutyrate + Glycine <=> ADP + Orthophosphate + Ophthalmate (R10994, EC 6.3.2.3). Catalysed by glutathione synthase: 121389266, 121389267.
- 2-Oxobutanoate <=> (S)-2-Aminobutanoate. L-Alanine + 2-Oxobutanoate <=> Pyruvate + (S)-2-Aminobutanoate (R10992, EC 2.6.1.44). Catalysed by alanine-glyoxylate transaminase / (R)-3-amino-2-methylpropionate-pyruvate transaminase: 121388063, 121390899.
- L-Cysteine <=> Pyruvate. L-Cysteine + H2O <=> Hydrogen sulfide + Pyruvate + Ammonia (R00782, EC 4.4.1.1, 4.4.1.13). Catalysed by kynurenine---oxoglutarate transaminase / cysteine-S-conjugate beta-lyase / glutamine---phenylpyruvate transaminase: 121384559; cystathionine gamma-lyase: 121374218, 121376186, 121392218.
- L-Cysteine => 3-Sulfino-L-alanine. L-Cysteine + Oxygen <=> 3-Sulfino-L-alanine (R00893, EC 1.13.11.20). Catalysed by cysteine dioxygenase: 121373708, 121373727.
- 3-Sulfino-L-alanine => 3-Sulfinylpyruvate. 3-Sulfino-L-alanine + 2-Oxoglutarate <=> 3-Sulfinylpyruvate + L-Glutamate (R02619, EC 2.6.1.1). Catalysed by aspartate aminotransferase, cytoplasmic: 121384155; aspartate aminotransferase, mitochondrial: 121388061.
- Mercaptopyruvate => Pyruvate. Mercaptopyruvate + Thioredoxin <=> Hydrogen sulfide + Pyruvate + Thioredoxin disulfide (R03105, EC 2.8.1.2). Catalysed by thiosulfate/3-mercaptopyruvate sulfurtransferase: 121371263, 121371264, 121379211, 121379213, 121390993, 121391017.
- L-Cysteine <=> Mercaptopyruvate. L-Cysteine + 2-Oxoglutarate <=> Mercaptopyruvate + Glutamate (R00896, EC 2.6.1.1). Catalysed by aspartate aminotransferase, cytoplasmic: 121384155; aspartate aminotransferase, mitochondrial: 121388061.
- L-Cysteate <=> 3-Sulfopyruvate. L-Cysteate + 2-Oxoglutarate <=> 3-Sulfopyruvate + L-Glutamate (R02433, EC 2.6.1.1). Catalysed by aspartate aminotransferase, cytoplasmic: 121384155; aspartate aminotransferase, mitochondrial: 121388061.
- D-Cysteine => Pyruvate. D-Cysteine + H2O <=> Hydrogen sulfide + Ammonia + Pyruvate (R01874, EC 4.4.1.15). Catalysed by D-cysteine desulfhydrase: 121374257.
- L-Cystine => Thiocysteine. L-Cystine + H2O <=> Pyruvate + Ammonia + Thiocysteine (R02408, EC 4.4.1.1, 4.4.1.13). Catalysed by kynurenine---oxoglutarate transaminase / cysteine-S-conjugate beta-lyase / glutamine---phenylpyruvate transaminase: 121384559; cystathionine gamma-lyase: 121374218, 121376186, 121392218.
- L-Serine => Dehydroalanine. L-Serine <=> Dehydroalanine + H2O (R00590, EC 4.3.1.17). Catalysed by L-serine/L-threonine ammonia-lyase: 121390164.
- O-Phospho-L-serine <=> 3-Phosphonooxypyruvate. O-Phospho-L-serine + 2-Oxoglutarate <=> 3-Phosphonooxypyruvate + L-Glutamate (R04173, EC 2.6.1.52). Catalysed by phosphoserine aminotransferase: 121373684.
- 3-Phosphonooxypyruvate <=> 3-Phospho-D-glycerate. 3-Phospho-D-glycerate + NAD+ <=> 3-Phosphonooxypyruvate + NADH + H+ (R01513, EC 1.1.1.95). Catalysed by D-3-phosphoglycerate dehydrogenase / 2-oxoglutarate reductase: 121381988.
- O-Phospho-L-serine => L-Cysteine. O-Phospho-L-serine + Hydrogen sulfide <=> L-Cysteine + Orthophosphate (R07274, EC 2.5.1.47). Catalysed by cysteine synthase: 121390203.
- (2R)-3-Sulfolactate <=> 3-Sulfopyruvate. (2R)-3-Sulfolactate + NAD+ <=> 3-Sulfopyruvate + NADH + H+ (R07136, EC 1.1.1.37). Catalysed by malate dehydrogenase: 121370456, 121370457; malate dehydrogenase: 121367379.

The pathway described above: Cysteine and methionine metabolism - Gigantopelta aegis (peltospirid snail)
KEGG pathway gae00270
Class: Metabolism > Amino acid metabolism

Cysteine and methionine are sulfur-containing amino acids. Cysteine is synthesized from serine through different pathways in different organism groups. In bacteria and plants, cysteine is converted from serine (via acetylserine) by transfer of hydrogen sulfide. In animals, methionine-derived homocysteine is used as sulfur source and its condensation product with serine (cystathionine) is converted to cysteine. Cysteine is metabolized to pyruvate in multiple routes. Methionine is an essential amino acid, which animals cannot synthesize. In bacteria and plants, methionine is synthesized from aspartate. S-Adenosylmethionine (SAM), synthesized from methionine and ATP, is a methyl group donor in many important transfer reactions including DNA methylation for regulation of gene expression. SAM may also be used to regenerate methionine in the methionine salvage pathway.

## Modules complete in this genome
- Methionine degradation (M00035)
- Methionine salvage pathway (M00034)
- Cysteine biosynthesis, homocysteine + serine => cysteine (M00338)
